# Cell wall organisation > pectin

Organism: Lotus japonicus
Source: MapMan bin assignment (PLAZA 5.0)

Cell wall organisation > pectin > homogalacturonan (81):
- Lj1g0022006
- Lj3g0005821
- Lj4g0000959
- Lj1g0007959
- Lj1g0013873
- Lj3g0027598
- Lj5g0006452
- Lj4g0026455
- Lj3g0012240
- Lj5g0011832
- Lj1g0001962
- Lj3g0001189
- Lj3g0023271
- Lj1g0002077
- Lj3g0010042
- Lj5g0018266
- Lj3g0021740
- Lj6g0011914
- Lj2g0011913
- Lj4g0015533
- Lj1g0025891
- Lj3g0013922
- Lj1g0020905
- Lj5g0013217
- Lj4g0009591
- Lj1g0014183
- Lj5g0016257
- Lj2g0008437
- Lj5g0002768
- Lj2g0026318
- Lj1g0008492
- Lj1g0028038
- Lj4g0009088
- Lj6g0017566
- Lj3g0010343
- Lj6g0015894
- Lj6g0003420
- Lj3g0005774
- Lj4g0007664
- Lj1g0006206
- Lj3g0001559
- Lj2g0002012
- Lj1g0010033
- Lj6g0001683
- Lj1g0014098
- Lj1g0025225
- Lj4g0025551
- Lj5g0026734
- Lj4g0010525
- Lj3g0026034
- Lj3g0019456
- Lj5g0009755
- Lj2g0026499
- Lj1g0016944
- Lj2g0010444
- Lj3g0022530
- Lj6g0016820
- Lj3g0026078
- Lj2g0026087
- Lj5g0014448
- Lj1g0007479
- Lj1g0012386
- Lj5g0018772
- Lj6g0024781
- Lj1g0003432
- Lj2g0001368
- Lj1g0018759
- Lj6g0008425
- Lj4g0000336
- Lj1g0026802
- Lj6g0004570
- Lj1g0010832
- Lj1g0010950
- LjContig00081g0009695
- Lj6g0021992
- Lj1g0016526
- Lj1g0001513
- Lj1g0025586
- Lj6g0011290
- Lj1g0003074
- Lj5g0016119

Cell wall organisation > pectin > rhamnogalacturonan I (55):
Lj3g0011131 Lj2g0002140 Lj4g0013580 Lj2g0028051 Lj3g0002615 Lj1g0014919 Lj4g0014832 Lj1g0010318 Lj6g0012467 Lj3g0006006 Lj5g0000268 Lj2g0024214 Lj2g0008061 Lj6g0005949 Lj6g0005879 Lj4g0000590 Lj4g0014546 Lj1g0014065 Lj6g0000453 Lj6g0022734 Lj2g0009619 Lj4g0013771 Lj3g0021960 Lj4g0004604 Lj5g0019539
Lj1g0009793 Lj1g0022368 Lj1g0003561 Lj1g0024532 Lj4g0005805 Lj4g0016335 Lj2g0024757 Lj4g0019355 Lj1g0012607 Lj4g0003810 Lj3g0011147 Lj2g0005717 Lj3g0010439 Lj1g0019478 Lj3g0019042 Lj1g0015444 Lj1g0007554 Lj1g0010724 Lj3g0004111 Lj2g0028055 Lj1g0003127 Lj3g0024276 Lj6g0006270 Lj5g0006661 Lj6g0023589
Lj1g0011085 Lj5g0013950 Lj1g0023908 Lj4g0009445 Lj5g0022038

Cell wall organisation > pectin > rhamnogalacturonan II (6):
- Lj4g0022863
- Lj1g0005279
- Lj3g0013472
- Lj3g0026961
- Lj3g0002488
- Lj1g0019682

Cell wall organisation > pectin > xylogalacturonan (10):
- Lj1g0005749
- Lj1g0005834
- Lj1g0022092
- Lj1g0022352
- Lj4g0001429
- Lj4g0009780
- Lj4g0013136
- Lj4g0017518
- Lj4g0025841
- Lj6g0013184

Cell wall organisation > pectin > modification and degradation (47):
Lj1g0000486, Lj1g0002477, Lj1g0007914, Lj1g0008231, Lj1g0010155, Lj1g0016163, Lj1g0018319, Lj1g0022079, Lj1g0022525, Lj1g0024740, Lj2g0001926, Lj2g0004378, Lj2g0006798, Lj2g0007710, Lj2g0007793, Lj2g0015222, Lj2g0018230, Lj2g0021749, Lj2g0024183, Lj2g0024816, Lj2g0025894, Lj3g0015526, Lj3g0022222, Lj3g0022833, Lj4g0000076,
Lj4g0002535, Lj4g0002649, Lj4g0002695, Lj4g0005471, Lj4g0006689, Lj4g0013916, Lj4g0016245, Lj4g0022708, Lj4g0025195, Lj5g0002060, Lj5g0013693, Lj5g0014624, Lj5g0015478, Lj5g0015599, Lj5g0022130, Lj6g0011932, Lj6g0013564, Lj6g0017304, Lj6g0023035, Lj6g0025138, Lj6g0025784, LjContig00049g0010271

Identifier: 21.3
Parent bin: Cell wall organisation
Child terms with annotated genes: Cell wall organisation > pectin > homogalacturonan (81); Cell wall organisation > pectin > rhamnogalacturonan I (55); Cell wall organisation > pectin > rhamnogalacturonan II (6); Cell wall organisation > pectin > xylogalacturonan (10); Cell wall organisation > pectin > modification and degradation (47)
